Organism: Pseudomonas aeruginosa UCBPP-PA14. Proteins placed by automatic annotation (unreviewed entries).

Sub-pathway: GDP-alpha-D-mannose from alpha-D-mannose 1-phosphate (GTP route)
Step 1 of 1: mannose-1-phosphate guanylyltransferase (EC 2.7.7.13); mannose-6-phosphate isomerase (EC 5.3.1.8). Genes: algA (PA14_18380, A0A0H2ZDB1), wbpW (PA14_71970, A0A0H2ZJN9)
  alpha-D-mannose 1-phosphate + GTP + H(+) = GDP-alpha-D-mannose + diphosphate [RHEA:15229]
  D-mannose 6-phosphate = D-fructose 6-phosphate [RHEA:12356]

Pathway: GDP-alpha-D-mannose biosynthesis (nucleotide-sugar biosynthesis) in Pseudomonas aeruginosa UCBPP-PA14.
